Organism: Ananas comosus
Source: MapMan bin assignment (PLAZA 5.0)

Genes assigned to this bin (2):
- Aco002359
- Aco001977

MapMan bin: RNA biosynthesis > transcriptional regulation > bZIP  transcription factor superfamily > TGA transcription factor activity > transcriptional co-activator (BOP)
Identifier: 15.5.4.4.2
Parent bin: RNA biosynthesis > transcriptional regulation > bZIP  transcription factor superfamily > TGA transcription factor activity
